Regulon: Csa13g056520 targets
Species: Camelina sativa
Database: PlantRegMap
Method: promoter motif matches that lie in conserved elements or pass the FunTFBS conservation filter

Targets with a functional binding site (FunTFBS) (72):
Csa01g010310, Csa01g010320, Csa02g064230, Csa02g070500, Csa03g024440, Csa03g024530, Csa03g025270, Csa03g030340, Csa04g013660, Csa04g035640, Csa05g008910, Csa05g034290, Csa05g062100, Csa05g093640, Csa06g002590, Csa06g041410, Csa06g045300, Csa06g047290, Csa07g003100, Csa07g030600, Csa07g037880, Csa07g052300, Csa07g052540, Csa07g052660, Csa07g060900,
Csa08g006670, Csa08g022540, Csa09g052400, Csa09g052910, Csa09g078320, Csa09g086060, Csa09g090010, Csa09g095920, Csa10g001600, Csa10g015070, Csa10g016330, Csa10g023250, Csa11g015760, Csa11g017810, Csa11g033000, Csa11g065250, Csa11g074380, Csa11g085560, Csa11g091750, Csa11g100370, Csa11g102000, Csa12g001680, Csa12g038640, Csa14g013900, Csa14g018090,
Csa14g031310, Csa15g006480, Csa15g019420, Csa15g019800, Csa15g031170, Csa15g071920, Csa15g076770, Csa16g032680, Csa16g044200, Csa17g023920, Csa17g026430, Csa17g027290, Csa18g022870, Csa18g035830, Csa18g038570, Csa19g002910, Csa19g011430, Csa19g024300, Csa19g026720, Csa19g026730, Csa19g028780, Csa20g015280
